S-adenosyl-L-methionine biosynthesis in Cystobacter fuscus DSM 2262

Class: Amino-acid biosynthesis. Proteins placed by automatic annotation (unreviewed entries).

Sub-pathway: S-adenosyl-L-methionine from L-methionine
Step 1 of 1: methionine adenosyltransferase (EC 2.5.1.6). Genes: metK (D187_001296, S9PEA0)
  L-methionine + ATP + H2O = S-adenosyl-L-methionine + phosphate + diphosphate [RHEA:21080]
